Pentose phosphate pathway in Paenibacillus barengoltzii G22
Subsystem of AGORA2 Paenibacillus barengoltzii G22, a genome-scale metabolic model of Paenibacillus barengoltzii G22, version 2.01. It holds 25 reactions and 32 genes.
Reactions are grouped by the subsystem they have in other AGORA2 strains.

1. Deoxyribokinase, EC 2.7.1.15
   ATP + 2-deoxy-D-ribose -> 2-deoxy-D-ribose 5-phosphate(2-) + ADP + proton  (cytoplasm)
   Genes: g.31355.CDS.4013 or g.31355.CDS.479 or g.31355.CDS.4078

2. 2-Deoxy-D-ribose-5-phosphate acetaldehyde-lyase, EC 4.1.2.4
   2-deoxy-D-ribose 5-phosphate(2-) <-> Acetaldehyde + Glyceraldehyde 3-phosphate  (cytoplasm)
   Genes: g.31355.CDS.656

3. Transaldolase, EC 2.2.1.2
   Glyceraldehyde 3-phosphate + Sedoheptulose 7-phosphate <-> D-Erythrose 4-phosphate + D-Fructose 6-phosphate  (cytoplasm)
   Genes: 1235795.3.2538_41.peg

4. Sedoheptulose 1,7-bisphosphate D-glyceraldehyde-3-phosphate-lyase, EC 4.1.2.13
   Sedoheptulose 1,7-bisphosphate <-> Dihydroxyacetone phosphate + D-Erythrose 4-phosphate  (cytoplasm)
   Genes: g.31355.CDS.4058

5. Transketolase, EC 2.2.1.1
   D-Erythrose 4-phosphate + D-xylulose 5-phosphate(2-) <-> D-Fructose 6-phosphate + Glyceraldehyde 3-phosphate  (cytoplasm)
   Genes: 1235795.3.2603_42.peg

6. Transketolase, EC 2.2.1.1
   alpha-D-Ribose 5-phosphate + D-xylulose 5-phosphate(2-) <-> Glyceraldehyde 3-phosphate + Sedoheptulose 7-phosphate  (cytoplasm)
   Genes: 1235795.3.2603_42.peg

7. ATPSedoheptulose 7-phosphate 1-phosphotransferase, EC 2.7.1.11
   ATP + Sedoheptulose 7-phosphate -> ADP + proton + Sedoheptulose 1,7-bisphosphate  (cytoplasm)
   Genes: g.31355.CDS.2053 or g.31355.CDS.3330 or g.31355.CDS.3540

8. 2-Deoxy-D-Ribose 1-Phosphate 1, 5-Phosphomutase Ec:5.4.2.7
   2-Deoxy-D-ribose 1-phosphate <-> 2-deoxy-D-ribose 5-phosphate(2-)  (cytoplasm)
   Genes: g.31355.CDS.1417 or g.31355.CDS.2514

9. beta-D-Glucose-6-phosphateNADP+ 1-oxoreductase, EC 1.1.1.49
   beta-D-glucose 6-phosphate + Nicotinamide adenine dinucleotide phosphate <-> 6-phospho-D-glucono-1,5-lactone + proton + Nicotinamide adenine dinucleotide phosphate - reduced  (cytoplasm)
   Genes: 1235795.3.2537_46.peg or 1235795.3.264_46.peg

10. 6-Phosphogluconolactonase, EC 3.1.1.31
   6-phospho-D-glucono-1,5-lactone + Water -> 6-Phospho-D-gluconate + proton  (cytoplasm)
   Genes: 1235795.3.1970_32.peg

11. 6-phosphogluconate dehydratase, EC 4.2.1.12
   6-Phospho-D-gluconate -> 2-Dehydro-3-deoxy-D-gluconate 6-phosphate + Water  (cytoplasm)

12. 2-dehydro-3-deoxy-phosphogluconate aldolase, EC 4.1.2.14
   2-Dehydro-3-deoxy-D-gluconate 6-phosphate -> Glyceraldehyde 3-phosphate + Pyruvate  (cytoplasm)

13. Phosphogluconate Dehydrogenase, EC 1.1.1.351, 1.1.1.44
   6-Phospho-D-gluconate + Nicotinamide adenine dinucleotide phosphate -> Carbon dioxide + Nicotinamide adenine dinucleotide phosphate - reduced + D-ribulose 5-phosphate(2-)  (cytoplasm)
   Genes: 1235795.3.2539_18.peg or 1235795.3.4199_18.peg or 1235795.3.970_18.peg

14. Ribulose 5-Phosphate 3-Epimerase, EC 5.1.3.1
   D-ribulose 5-phosphate(2-) <-> D-xylulose 5-phosphate(2-)  (cytoplasm)
   Genes: g.31355.CDS.1075 or g.31355.CDS.3278

15. Ribose-5-Phosphate Isomerase, EC 5.3.1.6
   alpha-D-Ribose 5-phosphate <-> D-ribulose 5-phosphate(2-)  (cytoplasm)
   Genes: 1235795.3.1964_39.peg

16. glucose 6-phosphate dehydrogenase
   D-Glucose 6-phosphate + Nicotinamide adenine dinucleotide phosphate -> 6-phospho-D-glucono-1,5-lactone + proton + Nicotinamide adenine dinucleotide phosphate - reduced  (cytoplasm)
   Genes: 1235795.3.2537_46.peg or 1235795.3.264_46.peg

17. Glucose dehydrogenase (ubiquinone-8 as acceptor)
   D-glucose [extracellular] + Water [extracellular] + Ubiquinone-8 [cytoplasm] -> D-gluconate [extracellular] + proton [extracellular] + Ubiquinol-8 [cytoplasm]

18. Gluconate dehydratase, EC 4.2.1.39
   D-gluconate -> 2-Dehydro-3-deoxy-D-gluconate + Water  (cytoplasm)
   Genes: 1235795.3.peg.2111

19. gluconokinase, EC 2.7.1.12
   ATP + D-gluconate -> 6-Phospho-D-gluconate + ADP + proton  (cytoplasm)
   Genes: g.31355.CDS.2086 or g.31355.CDS.4178 or g.31355.CDS.2086 or g.31355.CDS.4178

20. Phosphopentomutase, EC 5.4.2.-, 5.4.2.2, 5.4.2.7
   alpha-D-Ribose 1-phosphate <-> alpha-D-Ribose 5-phosphate  (cytoplasm)
   Genes: g.31355.CDS.1417 or g.31355.CDS.3390 or g.31355.CDS.3493 or g.31355.CDS.260 or g.31355.CDS.2514

21. Phosphoribosylpyrophosphate Synthetase, EC 2.7.6.1
   ATP + alpha-D-Ribose 5-phosphate <-> AMP + proton + 5-Phospho-alpha-D-ribose 1-diphosphate  (cytoplasm)
   Genes: g.31355.CDS.4189 or g.31355.CDS.3342

22. Ribokinase, EC 2.7.1.15
   ATP + D-ribose -> ADP + proton + alpha-D-Ribose 5-phosphate  (cytoplasm)
   Genes: g.31355.CDS.4078 or g.31355.CDS.4013 or g.31355.CDS.479

23. D-Ribulokinase, EC 2.7.1.47
   ATP + D-ribulose -> ADP + proton + D-ribulose 5-phosphate(2-)  (cytoplasm)
   Genes: g.31355.CDS.265 or g.31355.CDS.1556

24. L-ribulokinase (L-ribulose), EC 2.7.1.16
   ATP + L-Ribulose -> ADP + proton + L-Ribulose 5-phosphate  (cytoplasm)
   Genes: g.31355.CDS.265

25. Xylulokinase, EC 2.7.1.17
   ATP + D-xylulose -> ADP + proton + D-xylulose 5-phosphate(2-)  (cytoplasm)
   Genes: g.31355.CDS.3332